A KEGG organism pathway
Organism: Novosphingobium pentaromativorans (Prokaryotes > Bacteria > Alphaproteobacteria > Novosphingobium)
Projected from a reference pathway through KEGG orthologs, so not all of it need apply to this organism.

## Reactions
E-Phenylitaconyl-CoA => (2S)-[(R)-Hydroxy(phenyl)methyl]succinyl-CoA. E-Phenylitaconyl-CoA + H2O <=> (2S)-[(R)-Hydroxy(phenyl)methyl]succinyl-CoA (R05599, EC 4.2.1.180). Catalysed by (E)-benzylidenesuccinyl-CoA hydratase: JI59_22085.
Benzaldehyde => Benzoate. Benzaldehyde + NAD+ + H2O <=> Benzoate + NADH + H+ (R01419, EC 1.2.1.28). Catalysed by benzaldehyde dehydrogenase (NAD): JI59_21890, JI59_05885.
3-Hydroxybenzaldehyde => 3-Hydroxybenzoate. 3-Hydroxybenzaldehyde + NAD+ + H2O <=> 3-Hydroxybenzoate + NADH + H+ (R07667, EC 1.2.1.28). Catalysed by benzaldehyde dehydrogenase (NAD): JI59_21890, JI59_05885.
4-Hydroxybenzaldehyde => 4-Hydroxybenzoate. 4-Hydroxybenzaldehyde + NAD+ + H2O <=> 4-Hydroxybenzoate + NADH + H+ (R01293, EC 1.2.1.28). Catalysed by benzaldehyde dehydrogenase (NAD): JI59_21890, JI59_05885.
3-Chloro-2-methyldienelactone => 3-Chloro-2-methylmaleylacetate. 3-Chloro-2-methyldienelactone + H2O <=> 3-Chloro-2-methylmaleylacetate (R09220, EC 3.1.1.45). Catalysed by carboxymethylenebutenolidase: JI59_04180, JI59_11585, JI59_00980, JI59_13620.
2-Chloro-5-methyl-cis-dienelactone => 2-Chloro-5-methylmaleylacetate. 2-Chloro-5-methyl-cis-dienelactone + H2O <=> 2-Chloro-5-methylmaleylacetate (R09222, EC 3.1.1.45). Catalysed by carboxymethylenebutenolidase: JI59_04180, JI59_11585, JI59_00980, JI59_13620.

The pathway described above: Toluene degradation - Novosphingobium pentaromativorans
KEGG pathway npn00623
Class: Metabolism > Xenobiotics biodegradation and metabolism
